Pathway: Inositol phosphate metabolism - Elizabethkingia meningoseptica
KEGG pathway emg00562
Organism: Elizabethkingia meningoseptica (Prokaryotes > Bacteria > Bacteroidota > Elizabethkingia)
The steps and any description are KEGG's general ones. This genome's genes are matched to them by orthology.
Class: Metabolism > Carbohydrate metabolism

Reactions:
- 1-Phosphatidyl-D-myo-inositol => Inositol 1-phosphate. 1-Phosphatidyl-D-myo-inositol + H2O <=> Inositol 1-phosphate + 1,2-Diacyl-sn-glycerol (R03332, EC 3.1.4.3, 4.6.1.13). Catalysed by phospholipase C: BBD33_10505; 1-phosphatidylinositol phosphodiesterase: BBD33_09105.
- Glycerone phosphate => D-Glyceraldehyde 3-phosphate. D-Glyceraldehyde 3-phosphate <=> Glycerone phosphate (R01015, EC 5.3.1.1). Catalysed by triosephosphate isomerase (TIM): BBD33_15245.
- Phytic acid => D-myo-Inositol 1,2,4,5,6-pentakisphosphate. Phytic acid + H2O <=> D-myo-Inositol 1,2,4,5,6-pentakisphosphate + Orthophosphate (R03371, EC 3.1.3.8). Catalysed by 3-phytase: BBD33_13655.
